Organism: Panicum hallii
Source: MapMan bin assignment (PLAZA 5.0)

Genes assigned to this bin (2):
- Pahal.5G474800
- Pahal.7G175200

MapMan bin: Protein homeostasis > proteolysis > threonine-type peptidase activities > T3-class gamma-glutamyl transpeptidase (GGT)
Identifier: 19.4.4.1
Parent bin: Protein homeostasis > proteolysis > threonine-type peptidase activities
